Pentose phosphate pathway in Candidatus Methanogranum sp. U3.2.1

Genome GCA_019262145.1 (Thermoplasmatota); 3 of 8 orthologous groups present.

- Rpe, Ribulose-5-phosphate 3-epimerase (COG0036; EC 5.1.3.1): KRP56_05825 (UAL07348.1, 220 aa)
- RpiA, Ribose 5-phosphate isomerase A (COG0120; EC 5.3.1.6): KRP56_01485 (UAL07958.1, 230 aa)
- TalB, Transaldolase (COG0176; EC 2.2.1.2): KRP56_01030 (UAL07879.1, 214 aa)
Not found in this genome: Zwf (COG0364), Pgl (COG0363), Gnd (COG0362), RpiB (COG0698), TktA (COG0021)
